Fatty acid beta-oxidation in Rhodotorula diobovata

Class: Lipid metabolism. Proteins placed by automatic annotation (unreviewed entries).

Other members. Genes: DMC30DRAFT_95646 (A0A5C5FM11), DMC30DRAFT_392823 (A0A5C5FZC6)
